Pathway: Glycosaminoglycan degradation - Xenopus laevis (African clawed frog)
KEGG pathway xla00531
Organism: Xenopus laevis (African clawed frog) (Eukaryotes > Animals > Amphibians > Anura)
The steps and any description are KEGG's general ones. This genome's genes are matched to them by orthology.
Class: Metabolism > Glycan biosynthesis and metabolism

Heparan sulfate degradation (module M00078, complete in this genome)
Step 1: Heparan sulfate <=> (GlcA)2 (GlcN)1 (GlcNAc)1 (LIdoA)1 (S)4. Heparan sulfate + H2O <=> Heparan sulfate + G13034 (R07811, EC 3.2.1.166, 3.2.1.-). Catalysed by heparanase: hpse.L (108719705); heparanase 2: hpse2.L (108696172).
Step 2: (GlcA)2 (GlcN)1 (GlcNAc)1 (LIdoA)1 (S)4 => (GlcA)2 (GlcN)1 (GlcNAc)1 (LIdoA)1 (S)3. G13034 + H2O <=> G13035 + Sulfate (R07812, EC 3.1.6.13). Catalysed by iduronate 2-sulfatase: ids.L (108698425).
Step 3: (GlcA)2 (GlcN)1 (GlcNAc)1 (LIdoA)1 (S)3 => (GlcA)2 (GlcN)1 (GlcNAc)1 (S)3. G13035 + H2O <=> G13036 + L-Iduronic acid (R07813, EC 3.2.1.76). Catalysed by L-iduronidase: idua.L (446866).
Step 4: (GlcA)2 (GlcN)1 (GlcNAc)1 (S)3 => (GlcA)2 (GlcN)1 (GlcNAc)1 (S)2. G13036 + H2O <=> G13037 + Sulfate (R07814, EC 3.10.1.1). Catalysed by N-sulfoglucosamine sulfohydrolase: sgsh.L (495504).
Step 5: (GlcA)2 (GlcN)1 (GlcNAc)1 (S)2 => (GlcA)2 (GlcNAc)2 (S)2. Acetyl-CoA + G13037 <=> CoA + G13038 (R07815, EC 2.3.1.78). Catalysed by heparan-alpha-glucosaminide N-acetyltransferase: hgsnatl.L (108695792), hgsnat.L (108712227).
Step 6: (GlcA)2 (GlcNAc)2 (S)2 => (GlcA)2 (GlcNAc)1 (S)2. G13038 + H2O <=> G13039 + N-Acetyl-D-glucosamine (R07816, EC 3.2.1.50). Catalysed by alpha-N-acetylglucosaminidase: naglu.L (108716525).
Step 7: (GlcA)2 (GlcNAc)1 (S)2 => (GlcA)2 (GlcNAc)1 (S)1. Reaction R07817. No gene is listed for this step.
Step 8: (GlcA)2 (GlcNAc)1 (S)1 => (GlcA)1 (GlcNAc)1 (S)1. G13040 + H2O <=> G09660 + D-Glucuronate (R07818, EC 3.2.1.31). Catalysed by beta-glucuronidase: gusb.L (108708332), gusb.S (108709643).
Step 9: (GlcA)1 (GlcNAc)1 (S)1 => (GlcA)1 (GlcNAc)1. G09660 + H2O <=> G02632 + Sulfate (R07819, EC 3.1.6.14). Catalysed by N-acetylglucosamine-6-sulfatase: gns.L (108711078), gns.S (379953).

Keratan sulfate degradation (module M00079, complete in this genome)
Step 1: Keratan sulfate => (Gal)2 (GlcNAc)2 (S)3. Reaction R07805. No gene is listed for this step.
Step 2: (Gal)2 (GlcNAc)2 (S)3 => (Gal)2 (GlcNAc)2 (S)2. G01945 + H2O <=> G01977 + Sulfate (R07806, EC 3.1.6.4). Catalysed by N-acetylgalactosamine-6-sulfatase: galns.L (495239).
Step 3: (Gal)2 (GlcNAc)2 (S)2 => (Gal)1 (GlcNAc)2 (S)2. G01977 + H2O <=> G13073 + D-Galactose (R07807, EC 3.2.1.23). Catalysed by beta-galactosidase: glb1l.L (100158367).
Step 4: (Gal)1 (GlcNAc)2 (S)2 => (Gal)1 (GlcNAc)2 (S)1. G13073 + H2O <=> G13074 + Sulfate (R07808, EC 3.1.6.14). Catalysed by N-acetylglucosamine-6-sulfatase: gns.L, gns.S.
Step 5: (Gal)1 (GlcNAc)2 (S)1 => (Gal)1 (GlcNAc)1 (S)1. G13074 + H2O <=> G01391 + N-Acetyl-D-glucosamine (R07809, EC 3.2.1.52). Catalysed by hexosaminidase: hexb.L (100158266), hexb.S (108705351).
- Alternative to steps 4-5: (Gal)1 (GlcNAc)2 (S)2 => (Gal)1 (GlcNAc)1 (S)1. G13073 + H2O <=> G01391 + N-Acetyl-D-glucosamine 6-sulfate (R07810, EC 3.2.1.52). Catalysed by hexosaminidase: hexb.L, hexb.S.

Dermatan sulfate degradation (module M00076, complete in this genome)
Step 1: Dermatan sulfate => (GalNAc)2 (GlcA)1 (LIdoA)1 (S)3. Reaction R07820. No gene is listed for this step.
Step 2: (GalNAc)2 (GlcA)1 (LIdoA)1 (S)3 => (GalNAc)2 (GlcA)1 (LIdoA)1 (S)2. G13041 + H2O <=> G13042 + Sulfate (R07821, EC 3.1.6.13). Catalysed by iduronate 2-sulfatase: ids.L.
Step 3: (GalNAc)2 (GlcA)1 (LIdoA)1 (S)2 => (GalNAc)2 (GlcA)1 (S)2. G13042 + H2O <=> G12336 + L-Iduronic acid (R07822, EC 3.2.1.76). Catalysed by L-iduronidase: idua.L.
Step 4: (GalNAc)2 (GlcA)1 (S)2 => (GalNAc)2 (GlcA)1 (S)1. G12336 + H2O <=> G13043 + Sulfate (R07823, EC 3.1.6.12). Catalysed by arylsulfatase B: arsb.L (108717994).
Step 5: (GalNAc)2 (GlcA)1 (S)1 => DWA-2. G13043 + H2O <=> DWA-2 + N-Acetylgalactosamine (R07824, EC 3.2.1.35). Catalysed by hyaluronoglucosaminidase: hyal2.L (100337508), hyal4.L (108711150), hyal1.L (108714598), hyal2.S (380470), spam1.L (398285).

Further reactions
- (GalNAc)2 (GlcA)1 (S)2 => DWA-2. G12336 + H2O <=> DWA-2 + N-Acetylgalactosamine 4-sulfate (R07825, EC 3.2.1.35). Catalysed by hyaluronoglucosaminidase: hyal2.L, hyal4.L, hyal1.L, hyal2.S, spam1.L.
- Hyaluronic acid => (GlcA)2 (GlcNAc)2. Hyaluronic acid + H2O <=> Hyaluronic acid + G00526 (R10905, EC 3.2.1.35). Catalysed by hyaluronoglucosaminidase: hyal2.L, hyal4.L, hyal1.L, hyal2.S, spam1.L.
- (GlcA)2 (GlcNAc)2 => (GlcA)1 (GlcNAc)2. G00526 + H2O <=> G00711 + D-Glucuronate (R10830, EC 3.2.1.31). Catalysed by beta-glucuronidase: gusb.L, gusb.S.

Modules complete in this genome
- Dermatan sulfate degradation (M00076)
- Chondroitin sulfate degradation (M00077)
- Heparan sulfate degradation (M00078)
- Keratan sulfate degradation (M00079)
